NADH repair

Organism: Chromochloris zofingiensis
Source: CzofingiensisCyc enzyme list, placed on PMN pathways by enzyme name (computationally predicted pathway/genome database)

Identifier: PWY-6938
Pathway class: Generation of Precursor Metabolites and Energy
Evidence in the reference record: computational

Summary (from the reference record of this pathway):
Studies in the 1950's have shown that glyceraldehyde 3-phosphate dehydrogenase slowly catalyzes the formation of a hydrated form of NADH, called NADHX, from NADH [PMID 13174589]. The equilibrium of this hydration reaction is in favor (100/1) of the hydrated form [PMID 3061454], making the reaction virtually irreversible. In addition, NADHX can be formed spontaneously from NADH under slightly acidic conditions.

NADHX and NADPHX are inhibitors of several dehydrogenases [PMID 9851831] and it is thus important to eliminate them. This is achieved by the enzyme ATP-dependent NAD(P)H-hydrate dehydratase which has been originally described from yeast [Meinhart56]. Upon identification of the yeast enzyme it was found that homologs are found in the overwhelming majority of eukaryotes and prokaryotes. The human and yeast enzymes also accept (S)-NADPHX, with higher maximal activity [PMID 21994945].

Since both (R)-NADHX and (S)-NADHX are formed, but ATP-dependent NAD(P)H-hydrate dehydratase can only accept the S-form, the R form needs to be epimerized to the S-form before it can converted back to NADH. This is achieved by the enzyme NADHX epimerase [PMID 21994945].

While the two enzymes are encoded by two different genes in yeast and humans, in Escherichia coli a single bifunctional protein (encoded by the YjeF gene) is responsible for catalyzing both reactions. However, that protein differs from the eukaryotic proteins by using ADP rather than ATP to drive the dehydration reaction [PMID 21994945].

Steps:
1. NADH + H2O => (R)-NADHX (RXN-12754; spontaneous)
2. (R)-NADHX => (S)-NADHX (EC 5.1.99.6; RXN-12752)
   enzyme: NADHX epimerase, encoded by Cz19g01210, Cz19g01220, Cz19g01230
3. NADH + H2O => (S)-NADHX (RXN-12753; spontaneous)
4. ATP + (S)-NADHX => H+ + phosphate + NADH + ADP (EC 4.2.1.93; 4.2.1.93-RXN)
   enzyme: ATP-dependent NADH-hydrate dehydratase, encoded by UNPLg00391
   follows step 2

Genes (4): Cz19g01210, Cz19g01220, Cz19g01230, UNPLg00391
